One subsystem of 488730.15 (emmamglass/ProbioticsAndWomensHealth), a genome-scale metabolic model of Burkholderia arboris: 7 reactions and 5 genes.
The model file names no subsystems; reactions are grouped by the subsystem or pathway that their identifiers have in BiGG, VMH, KEGG or MetaCyc, so a group may be only a fragment of its pathway.
Identifiers like hch:HCH_01597 are KEGG genes, often of other species, which seem to stand in for this genome's matching genes.

1. 5alpha-cholest-7-en-3beta-ol, NAD(P)H:oxygen 5-oxidoreductase, EC 1.14.21.6
   Episterol + NADP ⇌ 5-Dehydroepisterol + NADPH + H+  (cytosol)
   Genes: hch:HCH_01597 or stax:MC45_14775 or hhy:Halhy_6584

2. R07491, EC 1.14.21.6, 1.3.3.-
   Episterol ⇌ 2 H+ + 5-Dehydroepisterol  (cytosol)
   Genes: hch:HCH_01597 or stax:MC45_14775 or hhy:Halhy_6584

3. rxn07317, EC 1.14.21.6
   delta7-Avenasterol ⇌ 5-Dehydroavenasterol + 2 H+  (cytosol)
   Genes: hch:HCH_01597 or stax:MC45_14775 or hhy:Halhy_6584

4. Delta7-Sterol-C5(6)-Desaturase, EC 1.14.21.6
   Lathosterol + NADPH + O2 + H+ → Provitamin D3 + 2 H2O + NADP  (cytosol)
   Genes: hch:HCH_01597 or stax:MC45_14775 or hhy:Halhy_6584

5. Farnesyl-diphosphate:farnesyl-diphosphate farnesyltransferase, EC 2.5.1.-, 2.5.1.103, 2.5.1.21
   2 Farnesyldiphosphate → PPi + H+ + Presqualene diphosphate  (cytosol)
   Genes: bstl:BBJ41_20040

6. SQS, EC 1.3.1.96, 2.5.1.21
   Presqualene diphosphate + NADPH → NADP + PPi + Supraene  (cytosol)
   Genes: bstl:BBJ41_20040

7. cholesterol ester acylhydrolase, EC 3.1.1.13
   Cholesterol ester + H2O ⇌ Cholesterol + Carboxylic acid + H+  (cytosol)
   Genes: kak:Kalk_16465

Genes: hch:HCH_01597, stax:MC45_14775, hhy:Halhy_6584, bstl:BBJ41_20040, kak:Kalk_16465

Subsystem: Steroid biosynthesis